Organism: Homo sapiens
Evidence: text mining, prediction, high-throughput screens or automatic expansion of pathway diagrams; not curated as such by hand

Text-mined or predicted regulation:
Transcription factors without a cited paper, each regulates transcription of [this gene product]: CEBPA, CTCF, E2F1, E2F4, EGR1, FOS, FOXA1, GATA3, TFAP2C [PAZAR, DoRothEA confidence D]; FOXJ2, PCGF2 [ReMap, DoRothEA confidence D]

Intercellular roles and location: intracellular

Target: DNAI3
Identifier: Q8IWG1
Protein name: Dynein axonemal intermediate chain 3